CTP biosynthesis via de novo pathway in Nostoc sphaeroides CCNUC1

Class: Pyrimidine metabolism. Proteins placed by automatic annotation (unreviewed entries).

Sub-pathway: UDP from UMP (UMPK route)
Step 1 of 1: UMP kinase (EC 2.7.4.22). Genes: pyrH (GXM_01356, A0A5P8VU06)
  UMP + ATP = UDP + ADP [RHEA:24400]

Sub-pathway: CTP from UDP
Step 2 of 2: CTP synthase (glutamine hydrolyzing) (EC 6.3.4.2). Genes: pyrG (GXM_00604, A0A5P8VS47)
  UTP + L-glutamine + ATP + H2O = CTP + L-glutamate + ADP + phosphate + 2 H(+) [RHEA:26426]
  L-glutamine + H2O = L-glutamate + NH4(+) [RHEA:15889]
  UTP + NH4(+) + ATP = CTP + ADP + phosphate + 2 H(+) [RHEA:16597]
